L-proline degradation into L-glutamate in Acuticoccus sediminis

Class: Amino-acid degradation. Proteins placed by automatic annotation (unreviewed entries).

Sub-pathway: L-glutamate from L-proline
Step 2 of 2: L-glutamate gamma-semialdehyde dehydrogenase (EC 1.2.1.88); proline dehydrogenase (EC 1.5.5.2). Genes: DLJ53_26160 (A0A8B2NQA2)
  L-glutamate 5-semialdehyde + NAD(+) + H2O = L-glutamate + NADH + 2 H(+) [RHEA:30235]
  L-proline + a quinone = (S)-1-pyrroline-5-carboxylate + a quinol + H(+) [RHEA:23784]
